Organism: Komagataeibacter diospyri. Proteins placed by automatic annotation (unreviewed entries).

Member: 6-carboxytetrahydropterin synthase (EC 4.1.2.50). Genes: MSKU9_0058 (A0A4P5NY78)
  7,8-dihydroneopterin 3'-triphosphate + H2O = 6-carboxy-5,6,7,8-tetrahydropterin + triphosphate + acetaldehyde + 2 H(+) [RHEA:27966]
Member: 7-carboxy-7-deazaguanine synthase (EC 4.3.99.3). Genes: queE (MSKU9_0060, A0A4P5NKB1)
  6-carboxy-5,6,7,8-tetrahydropterin + H(+) = 7-carboxy-7-carbaguanine + NH4(+) [RHEA:27974]
Member: 7-cyano-7-deazaguanine synthase (EC 6.3.4.20). Genes: queC (MSKU9_0059, A0A4P5NJW5)
  7-carboxy-7-carbaguanine + NH4(+) + 2 ATP = 7-cyano-7-carbaguanine + 2 AMP + 2 diphosphate + 2 H(+) [RHEA:27982]

Pathway: 7-cyano-7-deazaguanine biosynthesis (purine metabolism) in Komagataeibacter diospyri.
